A KEGG organism pathway
Organism: Corynebacterium ramonii FRC0011 (Prokaryotes > Bacteria > Actinomycetota > Corynebacterium)
Derived from the reference map by orthology, which does not show that the pathway is active here.

Genes
rfe (CulFRC11_0897): Undecaprenyl-phosphate alpha-N-acetylglucosaminyl 1-phosphate transferase [K02851; EC 2.7.8.33, 2.7.8.35]

This pathway is O-Antigen repeat unit biosynthesis - Corynebacterium ramonii FRC0011.
KEGG pathway cus00542
Class: Metabolism > Glycan biosynthesis and metabolism

O-antigen is a repetitive glycan polymer synthesized as the most variable part in the lipopolysaccharide (LPS) biosynthesis (map00541). Structural diversity of O-antigen repeat units results from genetic diversity as summarized here for completely sequenced Escherichia coli genomes, many of which are for pathogenic strains.
